Protein homeostasis > ubiquitin-proteasome system > ubiquitin-fold protein conjugation > SUMO conjugation (sumoylation) > SUMO chain-forming-ligase E4 enzyme (PIAL)
Glycine max, MapMan bin assignment (MapMan store resource 533)

Identifier: 19.2.2.2.5
Parent bin: Protein homeostasis > ubiquitin-proteasome system > ubiquitin-fold protein conjugation > SUMO conjugation (sumoylation)

Genes assigned to this bin (2):
- LOC100784204 (E4 SUMO-protein ligase PIAL2)
- LOC100780539 (E4 SUMO-protein ligase PIAL2)
